Carbohydrate-active enzymes of one genome, by CAZy family (locus or protein name [GenBank protein]).
Glycoside Hydrolases (GH) in 66 proteins; GlycosylTransferases (GT) in 41 proteins; Carbohydrate Esterases (CE) in 6 proteins; Carbohydrate-Binding Modules (CBM) in 12 proteins

GH1
  HV268_15795 [QLU97791.1]
  HV268_04585 [QLU95755.1]
  HV268_03730 [QLU95597.1]
  HV268_05840 [QLU95984.1]
  HV268_07600 (AscB) [QLU96307.1]
  HV268_00190 [QLU94970.1]
GH2
  HV268_11085 [QLU96932.1]
  HV268_17515 [QLU98098.1]
GH3
  HV268_14180 (NagZ) [QLU99267.1]
  HV268_07640 (BglX) [QLU96315.1]
  HV268_13550 [QLU97370.1]
GH4
  HV268_05610 [QLU95940.1]
  HV268_00075 [QLU94949.1]
  HV268_13750 [QLU97403.1]
GH5
  HV268_20170 [QLU98590.1]
GH8
  HV268_22050 [QLU99324.1]
  HV268_22005 (BcsZ) [QLU99323.1]
GH13
  HV268_20415 (TreC) [QLU98628.1]
  HV268_08460 (AmyA) [QLU99207.1]
  HV268_11170 (TreY) [QLU96947.1]
  HV268_00775 [QLU95076.1]
  HV268_10240 [QLU99226.1]
  HV268_11760 [QLU97052.1]
GH18
  HV268_13910 [QLU97434.1]
GH18+CBM5+CBM5
  HV268_15415 [QLU97715.1]
GH19
  HV268_18935 [QLU98365.1]
GH19+CBM73
  HV268_15405 [QLU97713.1]
GH20
  HV268_20395 [QLU98625.1]
GH23
  HV268_19660 (SltY) [QLU98498.1]
  HV268_03420 (MltC) [QLU99172.1]
  HV268_07275 [QLU96249.1]
  HV268_09430 (EmtA) [QLU96639.1]
  HV268_15410 (IagB) [QLU97714.1]
  HV268_05475 (MltF) [QLU95913.1]
GH23+CBM50+CBM50
  HV268_18315 (MltD) [QLU98253.1]
GH24
  HV268_07180 [QLU96230.1]
  HV268_05035 [QLU95836.1]
  HV268_08690 [QLU96501.1]
  HV268_21940 (fragment) [QLU98909.1]
GH31
  HV268_15770 [QLU97786.1]
  HV268_22880 [QLU99068.1]
GH32
  HV268_11005 [QLU96921.1]
  HV268_07750 [QLU96334.1]
GH36
  HV268_22740 [QLU99042.1]
GH37
  HV268_21925 (TreF) [QLU98906.1]
  HV268_09450 [QLU96642.1]
GH38
  HV268_16265 (MngB) [QLU97875.1]
GH43
  HV268_19155 [QLU98404.1]
GH43+CBM91
  HV268_20315 [QLU98612.1]
GH65
  HV268_10280 [QLU96791.1]
GH73
  HV268_00780 [QLU95077.1]
  HV268_14310 (FlgJ) [QLU97508.1]
GH77
  HV268_21600 (MalQ) [QLU98847.1]
GH102
  HV268_04070 (MltA) [QLU95656.1]
GH103
  HV268_04665 (MltB) [QLU95771.1]
GH186
  HV268_14465 (MdoG) [QLU97539.1]
  HV268_11695 [QLU97040.1]
GHnc
  HV268_00105 [QLU94954.1]
  HV268_23825 [QLU99432.1]
  HV268_14225 (YceG) [QLU97491.1]
GT2
  HV268_07915 (WcaE) [QLU96365.1]
  HV268_22015 (BcsA) [QLU98922.1]
  HV268_00500 [QLU95023.1]
  HV268_02605 (WcaA) [QLU95395.1]
  HV268_21820 (ArnC) [QLU98888.1]
  HV268_07895 (WcaA) [QLU96362.1]
  HV268_08005 [QLU96383.1]
  HV268_11115 [QLU96938.1]
  HV268_00520 [QLU95027.1]
  HV268_03330 (PgaC) [QLU95528.1]
  HV268_21745 [QLU98873.1]
  HV268_14460 (MdoH) [QLU97538.1]
  HV268_00570 [QLU95037.1]
GT2+GT2
  HV268_08020 [QLU96385.1]
GT4
  HV268_00535 [QLU95030.1]
  HV268_07940 (WcaI) [QLU96370.1]
  HV268_00530 [QLU95029.1]
  HV268_07970 (WcaL) [QLU96376.1]
GT5
  HV268_21640 (GlgA) [QLU99317.1]
GT9
  HV268_00550 (RfaF) [QLU95033.1]
  HV268_00545 (RfaC) [QLU95032.1]
  HV268_00540 (RfaQ) [QLU95031.1]
GT19
  HV268_18465 (LpxB) [QLU98276.1]
GT20
  HV268_08890 (OtsA) [QLU96538.1]
GT26
  HV268_22335 (RffM) [QLU98971.1]
GT28
  HV268_19255 (MurG) [QLU98424.1]
GT30
  HV268_00505 (WaaA) [QLU95024.1]
GT35
  HV268_21605 (MalP) [QLU98848.1]
  HV268_21635 (GlgP) [QLU98854.1]
GT41
  HV268_08485 [QLU96466.1]
GT51
  HV268_05625 (PbpC) [QLU95943.1]
  HV268_02265 (MtgA) [QLU95334.1]
  HV268_18620 (MrcB) [QLU98306.1]
  HV268_21510 (MrcA) [QLU98829.1]
GT56
  HV268_22345 [QLU98973.1]
GT83
  HV268_21805 (ArnT) [QLU98885.1]
GT112
  HV268_12200 [QLU97128.1]
GT119
  HV268_19260 (FtsW) [QLU98425.1]
  HV268_16615 (MrdB) [QLU97932.1]
GT120
  HV268_22340 (WzyE) [QLU98972.1]
GTnc
  HV268_07905 (WcaC) [QLU96364.1]
CE4
  HV268_14795 (PuuE) [QLU97600.1]
CE4+GH153
  HV268_03335 (PgaB) [QLU95529.1]
CE8
  HV268_16085 [QLU97848.1]
CE9
  HV268_16465 (NagA) [QLU97911.1]
CE11
  HV268_19225 (LpxC) [QLU98418.1]
CEnc
  HV268_13745 (ChbG) [QLU97402.1]
CBM34+GH13
  HV268_17825 (MalZ) [QLU98159.1]
CBM48+GH13
  HV268_11175 (GlgX) [QLU96948.1]
  HV268_21655 (GlgB) [QLU98857.1]
  HV268_21650 (GlgX) [QLU98856.1]
  HV268_11165 (TreZ) [QLU96946.1]
CBM50
  HV268_04310 (NlpD) [QLU95703.1]
  HV268_09090 (MepM) [QLU96575.1]
  HV268_03795 [QLU95609.1]

Name of this entry: Enterobacter roggenkampii RHBSTW-00695.